Organism: Methanobrevibacter gottschalkii DSM 11977. Proteins placed by automatic annotation (unreviewed entries).

Sub-pathway: 4-methyl-5-(2-phosphoethyl)-thiazole from 5-(2-hydroxyethyl)-4-methylthiazole
Step 1 of 1: hydroxyethylthiazole kinase (EC 2.7.1.50). Genes: thiM (EDC42_0055, A0A3N5B4E2)
  5-(2-hydroxyethyl)-4-methylthiazole + ATP = 4-methyl-5-(2-phosphooxyethyl)-thiazole + ADP + H(+) [RHEA:24212]

Sub-pathway: thiamine phosphate from 4-amino-2-methyl-5-diphosphomethylpyrimidine and 4-methyl-5-(2-phosphoethyl)-thiazole
Step 1 of 1: thiamine phosphate synthase (EC 2.5.1.3). Genes: thiE (EDC42_0056, A0A3N5B5I4)
  2-[(2R,5Z)-2-carboxy-4-methylthiazol-5(2H)-ylidene]ethyl phosphate + 4-amino-2-methyl-5-(diphosphooxymethyl)pyrimidine + 2 H(+) = thiamine phosphate + CO2 + diphosphate [RHEA:47844]
  4-methyl-5-(2-phosphooxyethyl)-thiazole + 4-amino-2-methyl-5-(diphosphooxymethyl)pyrimidine + H(+) = thiamine phosphate + diphosphate [RHEA:22328]
  2-(2-carboxy-4-methylthiazol-5-yl)ethyl phosphate + 4-amino-2-methyl-5-(diphosphooxymethyl)pyrimidine + 2 H(+) = thiamine phosphate + CO2 + diphosphate [RHEA:47848]

Sub-pathway: thiamine diphosphate from thiamine phosphate
Step 1 of 1: thiamine-phosphate kinase (EC 2.7.4.16). Genes: thiL (EDC42_0431, A0A3N5C0G6)
  thiamine phosphate + ATP = thiamine diphosphate + ADP [RHEA:15913]

Not placed at a step:
Member: tRNA uracil 4-sulfurtransferase (EC 2.8.1.4). Genes: thiI (EDC42_0677, A0A3N5C153)
  [ThiI sulfur-carrier protein]-S-sulfanyl-L-cysteine + a uridine in tRNA + 2 reduced [2Fe-2S]-[ferredoxin] + ATP + H(+) = [ThiI sulfur-carrier protein]-L-cysteine + a 4-thiouridine in tRNA + 2 oxidized [2Fe-2S]-[ferredoxin] + AMP + diphosphate [RHEA:24176]
  [ThiS sulfur-carrier protein]-C-terminal Gly-Gly-AMP + S-sulfanyl-L-cysteinyl-[cysteine desulfurase] + AH2 = [ThiS sulfur-carrier protein]-C-terminal-Gly-aminoethanethioate + L-cysteinyl-[cysteine desulfurase] + A + AMP + 2 H(+) [RHEA:43340]
Member: phosphomethylpyrimidine synthase (EC 4.1.99.17). Genes: thiC (EDC42_0507, A0A3N5B6M2), thiC (EDC42_0637, A0A3N5BCF6)
  5-amino-1-(5-phospho-beta-D-ribosyl)imidazole + S-adenosyl-L-methionine = 4-amino-2-methyl-5-(phosphooxymethyl)pyrimidine + CO + 5'-deoxyadenosine + formate + L-methionine + 3 H(+) [RHEA:24840]

Pathway: thiamine diphosphate biosynthesis (cofactor biosynthesis) in Methanobrevibacter gottschalkii DSM 11977.
